ethene biosynthesis I (plants)

Organism: Zea mays
Source: CornCyc table of 20230103 (computationally predicted pathway/genome database)

Identifier: ETHYL-PWY
Synonyms: ethene biosynthesis from methionine
Pathway class: Ethene Biosynthesis
Evidence in the reference record: experimental
References: PMID 19947911

Summary (from the reference record of this pathway):
General Information: Bacteria, fungi, and plants produce ethylene. In plants, ethylene is an important hormone that regulates plant growth and development. It is well-known as a fruit-ripening hormone and is biologically active in trace amounts. Ethylene also plays a general role as a growth inhibitor in promoting leaf and flower senescence and abscission. In plants, methionine is the only known precursor of ethylene biosynthesis. Ethylene is synthesized from methionine through intermediates S-adenosyl-methionine (SAM) and aminocyclopropane-carboxylate (ACC). Ethylene synthesis can be induced by environmental stress and other plant growth hormones such as auxin. Its production and action can be inhibited by specific ethylene inhibitors such as silver and high concentration of CO2.

Reaction steps:
1. ATP + L-methionine + H2O => S-adenosyl-L-methionine + phosphate + diphosphate (EC 2.5.1.6; S-ADENMETSYN-RXN)
   enzyme: methionine adenosyltransferase, encoded by Zm00001eb130870, Zm00001eb332180, Zm00001eb340450, Zm00001eb354640, Zm00001eb417370
2. S-adenosyl-L-methionine => H+ + S-methyl-5'-thioadenosine + 1-aminocyclopropane-1-carboxylate (EC 4.4.1.14; 4.4.1.14-RXN)
   enzyme: 1-aminocyclopropane-1-carboxylate synthase, encoded by Zm00001eb055950, Zm00001eb073290, Zm00001eb121190, Zm00001eb378300, Zm00001eb378320, Zm00001eb428490
3. H+ + L-ascorbate + 1-aminocyclopropane-1-carboxylate + dioxygen => 2 H2O + ethene + dehydroascorbate + hydrogen cyanide + CO2 (EC 1.14.17.4; ETHYL-RXN)
   enzyme: 1-aminocyclopropane-1-carboxylate oxidase, encoded by Zm00001eb073030, Zm00001eb091080, Zm00001eb101110, Zm00001eb149010, Zm00001eb153550, Zm00001eb193360, Zm00001eb201390, Zm00001eb226150, Zm00001eb236480, Zm00001eb277290, Zm00001eb314610, Zm00001eb357070, Zm00001eb388920, Zm00001eb404630, Zm00001eb418090, Zm00001eb418130, Zm00001eb418140, Zm00001eb418230, Zm00001eb431960

Genes (30): Zm00001eb130870, Zm00001eb332180, Zm00001eb340450, Zm00001eb354640, Zm00001eb417370, Zm00001eb055950, Zm00001eb073290, Zm00001eb121190, Zm00001eb378300, Zm00001eb378320, Zm00001eb428490, Zm00001eb073030, Zm00001eb091080, Zm00001eb101110, Zm00001eb149010, Zm00001eb153550, Zm00001eb193360, Zm00001eb201390, Zm00001eb226150, Zm00001eb236480, Zm00001eb277290, Zm00001eb314610, Zm00001eb357070, Zm00001eb388920, Zm00001eb404630, Zm00001eb418090, Zm00001eb418130, Zm00001eb418140, Zm00001eb418230, Zm00001eb431960
